Organism: Helicobacter mustelae 12198. Proteins placed by automatic annotation (unreviewed entries).

Sub-pathway: 7,8-diaminononanoate from 8-amino-7-oxononanoate (SAM route)
Step 1 of 1: adenosylmethionine--8-amino-7-oxononanoate transaminase (EC 2.6.1.62). Genes: bioA (HMU06190, D3UHA8)
  (8S)-8-amino-7-oxononanoate + S-adenosyl-L-methionine = S-adenosyl-4-methylsulfanyl-2-oxobutanoate + (7R,8S)-7,8-diammoniononanoate [RHEA:16861]

Sub-pathway: biotin from 7,8-diaminononanoate
Step 1 of 2: dethiobiotin synthase (EC 6.3.3.3). Genes: bioD (HMU06200, D3UHA9)
  (7R,8S)-7,8-diammoniononanoate + CO2 + ATP = (4R,5S)-dethiobiotin + ADP + phosphate + 3 H(+) [RHEA:15805]
  (7R,8S)-8-amino-7-(carboxyamino)nonanoate + ATP = (4R,5S)-dethiobiotin + ADP + phosphate + H(+) [RHEA:63684]
Step 2 of 2: biotin synthase (EC 2.8.1.6). Genes: bioB (HMU00930, D3UFT6)
  (4R,5S)-dethiobiotin + (sulfur carrier)-SH + 2 reduced [2Fe-2S]-[ferredoxin] + 2 S-adenosyl-L-methionine = (sulfur carrier)-H + biotin + 2 5'-deoxyadenosine + 2 L-methionine + 2 oxidized [2Fe-2S]-[ferredoxin] [RHEA:22060]

Pathway: biotin biosynthesis (cofactor biosynthesis) in Helicobacter mustelae 12198.
